1-deoxy-D-xylulose 5-phosphate biosynthesis in Acetobacter persici

Class: Metabolic intermediate biosynthesis. Proteins placed by automatic annotation (unreviewed entries).

Sub-pathway: 1-deoxy-D-xylulose 5-phosphate from D-glyceraldehyde 3-phosphate and pyruvate
Step 1 of 1: 1-deoxy-D-xylulose-5-phosphate synthase (EC 2.2.1.7). Genes: dxs_1 (DmAi_13390, A0A6V8I6V7), dxs_2 (DmAi_15260, A0A6V8I8T8)
  D-glyceraldehyde 3-phosphate + pyruvate + H(+) = 1-deoxy-D-xylulose 5-phosphate + CO2 [RHEA:12605]
